Glycine and Serine Metabolism in Liberibacter crescens BT 1
Subsystem of EMBL GEMs Liberibacter crescens BT 1, a genome-scale metabolic model of Liberibacter crescens BT 1. It holds 7 reactions and 5 genes.
The model file names no subsystems; reactions are grouped by the subsystem or pathway that their identifiers have in BiGG, VMH, KEGG or MetaCyc, so a group may be only a fragment of its pathway.

1. Glycerate kinase (GLYCK2), EC 2.7.1.31
   ATP + (R)-Glycerate => D-Glycerate 2-phosphate + ADP + H+  (cytosol)

2. Phosphoglycerate dehydrogenase (PGCD), EC 1.1.1.95
   3-Phospho-D-glycerate + NAD+ => 3-Phosphohydroxypyruvate + H+ + NADH  (cytosol)
   Genes: WP_015273272.1

3. Phosphoserine transaminase (PSERT), EC 2.6.1.52
   3-Phosphohydroxypyruvate + L-Glutamate => 2-Oxoglutarate + O-Phospho-L-serine  (cytosol)
   Genes: WP_015273273.1

4. Phosphoserine phosphatase (L-serine) (PSP_L), EC 3.1.3.3
   H2O + O-Phospho-L-serine => Phosphate + L-Serine  (cytosol)
   Genes: WP_015273057.1

5. Glycine hydroxymethyltransferase, reversible (GHMT2r), EC 2.1.2.1
   L-Serine + 5,6,7,8-Tetrahydrofolate <=> Glycine + H2O + 5,10-Methylenetetrahydrofolate  (cytosol)
   Genes: WP_015273506.1

6. Glycine C-acetyltransferase (GLYAT), EC 2.3.1.37
   Acetyl-CoA + Glycine <=> L-2-Amino-3-oxobutanoate + CoA  (cytosol)

7. Sarcosine oxidase (SARCOX), EC 1.5.3.1
   H2O + O2 + Sarcosine => Formaldehyde + Glycine + Hydrogen peroxide  (cytosol)
   Genes: WP_015273006.1

Genes: WP_015273506.1, WP_015273272.1, WP_015273273.1, WP_015273057.1, WP_015273006.1